Organism: Frischella perrara. Proteins placed by automatic annotation (unreviewed entries).

Sub-pathway: (S)-tetrahydrodipicolinate from L-aspartate
Step 1 of 4: aspartate kinase (EC 2.7.2.4). Genes: FPB0191_00478 (A0A0A7RYB8)
  L-aspartate + ATP = 4-phospho-L-aspartate + ADP [RHEA:23776]
Step 1 of 4: aspartate kinase (EC 2.7.2.4); homoserine dehydrogenase (EC 1.1.1.3). Genes: FPB0191_01961 (A0A0A7S4J0)
  L-aspartate + ATP = 4-phospho-L-aspartate + ADP [RHEA:23776]
  L-homoserine + NADP(+) = L-aspartate 4-semialdehyde + NADPH + H(+) [RHEA:15761]
  L-homoserine + NAD(+) = L-aspartate 4-semialdehyde + NADH + H(+) [RHEA:15757]
Step 2 of 4: aspartate-semialdehyde dehydrogenase (EC 1.2.1.11). Genes: asd (FPB0191_00035, A0A0A7RXG1)
  L-aspartate 4-semialdehyde + phosphate + NADP(+) = 4-phospho-L-aspartate + NADPH + H(+) [RHEA:24284]
Step 3 of 4: 4-hydroxy-tetrahydrodipicolinate synthase (EC 4.3.3.7). Genes: dapA (FPB0191_00851, A0A0A7S1E4)
  L-aspartate 4-semialdehyde + pyruvate = (2S,4S)-4-hydroxy-2,3,4,5-tetrahydrodipicolinate + H2O + H(+) [RHEA:34171]
Step 4 of 4: 4-hydroxy-tetrahydrodipicolinate reductase (EC 1.17.1.8). Genes: dapB (FPB0191_00368, A0A0A7S4I0)
  (S)-2,3,4,5-tetrahydrodipicolinate + NADP(+) + H2O = (2S,4S)-4-hydroxy-2,3,4,5-tetrahydrodipicolinate + NADPH + H(+) [RHEA:35331]
  (S)-2,3,4,5-tetrahydrodipicolinate + NAD(+) + H2O = (2S,4S)-4-hydroxy-2,3,4,5-tetrahydrodipicolinate + NADH + H(+) [RHEA:35323]

Sub-pathway: LL-2,6-diaminopimelate from (S)-tetrahydrodipicolinate (succinylase route)
Step 1 of 3: 2,3,4,5-tetrahydropyridine-2,6-dicarboxylate N-succinyltransferase (EC 2.3.1.117). Genes: dapD (FPB0191_01654, A0A0A7S1Q0)
  (S)-2,3,4,5-tetrahydrodipicolinate + succinyl-CoA + H2O = (S)-2-succinylamino-6-oxoheptanedioate + CoA [RHEA:17325]
Step 3 of 3: succinyl-diaminopimelate desuccinylase (EC 3.5.1.18). Genes: dapE (FPB0191_00754, A0A0A7RZB7)
  N-succinyl-(2S,6S)-2,6-diaminopimelate + H2O = (2S,6S)-2,6-diaminopimelate + succinate [RHEA:22608]

Sub-pathway: DL-2,6-diaminopimelate from LL-2,6-diaminopimelate
Step 1 of 1: diaminopimelate epimerase (EC 5.1.1.7). Genes: dapF (FPB0191_01312, A0A0A7S2R1)
  (2S,6S)-2,6-diaminopimelate = meso-2,6-diaminopimelate [RHEA:15393]

Sub-pathway: L-lysine from DL-2,6-diaminopimelate
Step 1 of 1: diaminopimelate decarboxylase (EC 4.1.1.20). Genes: lysA (FPB0191_01313, A0A0A7S0Y8)
  meso-2,6-diaminopimelate + H(+) = L-lysine + CO2 [RHEA:15101]

Pathway: L-lysine biosynthesis via DAP pathway (amino-acid biosynthesis) in Frischella perrara.
